Pathway: DNA replication - Photobacterium ganghwense
KEGG pathway pgh03030
Organism: Photobacterium ganghwense (Prokaryotes > Bacteria > other Gammaproteobacteria > Photobacterium)
The steps and any description are KEGG's general ones. This genome's genes are matched to them by orthology.
Only part of this genome's gene assignments is listed here.
Class: Genetic Information Processing > Replication and repair

A complex network of interacting proteins and enzymes is required for DNA replication. Generally, DNA replication follows a multistep enzymatic pathway. At the DNA replication fork, a DNA helicase (DnaB or MCM complex) precedes the DNA synthetic machinery and unwinds the duplex parental DNA in cooperation with the SSB or RPA. On the leading strand, replication occurs continuously in a 5 to 3 direction, whereas on the lagging strand, DNA replication occurs discontinuously by synthesis and joining of short Okazaki fragments. In prokaryotes, the leading strand replication apparatus consists of a DNA polymerase (pol III core), a sliding clamp (beta), and a clamp loader (gamma delta complex). The DNA primase (DnaG) is needed to form RNA primers. Normally, during replication of the lagging-strand DNA template, an RNA primer is removed either by an RNase H or by the 5 to 3 exonuclease activity of DNA pol I, and the DNA ligase joins the Okazaki fragments. In eukaryotes, three DNA polymerases (alpha, delta, and epsilon) have been identified. DNA primase forms a permanent complex with DNA polymerase alpha. PCNA and RFC function as a clamp and a clamp loader. FEN 1 and RNase H1 remove the RNA from the Okazaki fragments and DNA ligase I joins the DNA.

Genes
ligA (FH974_11845): NAD-dependent DNA ligase LigA [K01972; EC 6.5.1.2]
FH974_14425: replicative DNA helicase [K02314; EC 5.6.2.3]
dnaG (FH974_13765): DNA primase [K02316; EC 2.7.7.101]
FH974_19940: hypothetical protein [K02316; EC 2.7.7.101]
polA (FH974_15380): DNA polymerase I [K02335; EC 2.7.7.7]
dnaE (FH974_03145): DNA polymerase III subunit alpha [K02337; EC 2.7.7.7]
dnaE (FH974_19495): DNA polymerase III subunit alpha [K02337; EC 2.7.7.7]
dnaN (FH974_00010): DNA polymerase III subunit beta [K02338; EC 2.7.7.7]
FH974_13560: DNA polymerase III subunit chi [K02339; EC 2.7.7.7]
holA (FH974_03520): DNA polymerase III subunit delta [K02340; EC 2.7.7.7]
holB (FH974_05820): DNA polymerase III subunit delta' [K02341; EC 2.7.7.7]
dnaQ (FH974_03370): DNA polymerase III subunit epsilon [K02342; EC 2.7.7.7]
FH974_07830: 3'-5' exonuclease [K02342; EC 2.7.7.7]
FH974_08345: 3'-5' exonuclease [K02342; EC 2.7.7.7]
FH974_14825: 3'-5' exonuclease [K02342; EC 2.7.7.7]
FH974_18090: DNA polymerase III subunit epsilon [K02342; EC 2.7.7.7]
FH974_19630: 3'-5' exonuclease [K02342; EC 2.7.7.7]
FH974_20535: 3'-5' exonuclease [K02342; EC 2.7.7.7]
FH974_20710: 3'-5' exonuclease [K02342; EC 2.7.7.7]
FH974_21170: 3'-5' exonuclease [K02342; EC 2.7.7.7]
FH974_23395: DNA polymerase III subunit epsilon [K02342; EC 2.7.7.7]
dnaX (FH974_04565): DNA polymerase III subunit gamma/tau [K02343; EC 2.7.7.7]
FH974_12890: DNA polymerase III subunit psi [K02344; EC 2.7.7.7]
rnhA (FH974_03365): ribonuclease HI [K03469; EC 3.1.26.4]
FH974_19660: hypothetical protein [K03469; EC 3.1.26.4]
rnhB (FH974_03140): ribonuclease HII [K03470; EC 3.1.26.4]
